L-lysine degradation via saccharopine pathway in Xenorhabdus khoisanae

Class: Amino-acid degradation. Proteins placed by automatic annotation (unreviewed entries).

Sub-pathway: glutaryl-CoA from L-lysine
Step 6 of 6: dihydrolipoyllysine-residue succinyltransferase (EC 2.3.1.61). Genes: AB204_09855 (A0A0J5IQ03)
  N(6)-[(R)-dihydrolipoyl]-L-lysyl-[protein] + succinyl-CoA = N(6)-[(R)-S(8)-succinyldihydrolipoyl]-L-lysyl-[protein] + CoA [RHEA:15213]
